MapMan bin: Amino acid metabolism > degradation > arginine > urease accessory protein activities > urease accessory protein (ureF)
Species: Zoysia japonica ssp. nagirizaki
Database: MapMan bin assignment (PLAZA 5.0)
Identifier: 4.2.1.3.2
Parent bin: Amino acid metabolism > degradation > arginine > urease accessory protein activities

Genes assigned to this bin (1):
- Zjn_sc00045.1.g03360.1.am.mk
